# Glycerolipid metabolism - Fusarium vanettenii
KEGG pathway nhe00561
Organism: Fusarium vanettenii (Eukaryotes > Fungi > Ascomycetes > Sordariomycetes)
The steps and any description are KEGG's general ones. This genome's genes are matched to them by orthology.
Class: Metabolism > Lipid metabolism

[Triacylglycerol biosynthesis (module M00089, complete in this genome)]
Step 1: sn-Glycerol 3-phosphate => 1-Acyl-sn-glycerol 3-phosphate. sn-Glycerol 3-phosphate + Acyl-CoA <=> 1-Acyl-sn-glycerol 3-phosphate + CoA (R00851, EC 2.3.1.15). Catalysed by glycerol-3-phosphate O-acyltransferase / dihydroxyacetone phosphate acyltransferase: NECHADRAFT_67309.
Step 2: 1-Acyl-sn-glycerol 3-phosphate => Phosphatidate. Phosphatidate + CoA <=> 1-Acyl-sn-glycerol 3-phosphate + Acyl-CoA (R02241, EC 2.3.1.51). Catalysed by lysophosphatidate acyltransferase: NECHADRAFT_60468; lysophospholipid acyltransferase: NECHADRAFT_70470; TAG lipase / steryl ester hydrolase / phospholipase A2 / LPA acyltransferase: NECHADRAFT_48024; 1-acylglycerol-3-phosphate O-acyltransferase: NECHADRAFT_64266.
Step 3: Phosphatidate => 1,2-Diacyl-sn-glycerol. Phosphatidate + H2O <=> 1,2-Diacyl-sn-glycerol + Orthophosphate (R02239, EC 3.1.3.4). Catalysed by phosphatidate phosphatase LPIN: NECHADRAFT_57597; diacylglycerol diphosphate phosphatase / phosphatidate phosphatase: NECHADRAFT_85964, NECHADRAFT_91404.
Step 4: 1,2-Diacyl-sn-glycerol => Triacylglycerol. Triacylglycerol + CoA <=> 1,2-Diacyl-sn-glycerol + Acyl-CoA (R02251, EC 2.3.1.20). Catalysed by diacylglycerol O-acyltransferase 1: NECHADRAFT_100228.

[Acylglycerol degradation (module M00098, complete in this genome)]
Step 1: Triacylglycerol => 1,2-Diacyl-sn-glycerol. Triacylglycerol + H2O <=> 1,2-Diacyl-sn-glycerol + Fatty acid (R02250, EC 3.1.1.3). Catalysed by triacylglycerol lipase: NECHADRAFT_60967; TAG lipase / steryl ester hydrolase / phospholipase A2 / LPA acyltransferase: NECHADRAFT_48024; TAG lipase / lysophosphatidylethanolamine acyltransferase: NECHADRAFT_98817; lipase ATG15: NECHADRAFT_62166.
Step 2: 1,2-Diacyl-sn-glycerol => 1-Acylglycerol. 1,2-Diacyl-sn-glycerol + H2O <=> 1-Acylglycerol + Fatty acid (R02687, EC 3.1.1.3). Catalysed by triacylglycerol lipase: NECHADRAFT_60967; TAG lipase / steryl ester hydrolase / phospholipase A2 / LPA acyltransferase: NECHADRAFT_48024; TAG lipase / lysophosphatidylethanolamine acyltransferase: NECHADRAFT_98817; lipase ATG15: NECHADRAFT_62166.
Step 3: 1-Acylglycerol => Glycerol. 1-Acylglycerol + H2O <=> Glycerol + Fatty acid (R01351, EC 3.1.1.23). Catalysed by acylglycerol lipase: NECHADRAFT_50788.

[Further reactions]
sn-Glycerol 3-phosphate => Glycerol. sn-Glycerol 3-phosphate + H2O <=> Glycerol + Orthophosphate (R00841, EC 3.1.3.21). Catalysed by glycerol-1-phosphatase: NECHADRAFT_52350, NECHADRAFT_38427.
Glycerol => sn-Glycerol 3-phosphate. ATP + Glycerol <=> ADP + sn-Glycerol 3-phosphate (R00847, EC 2.7.1.30). Catalysed by glycerol kinase: NECHADRAFT_67500, NECHADRAFT_59628.
1-Acylglycerol => 1,2-Diacyl-sn-glycerol. Acyl-CoA + 1-Acylglycerol <=> CoA + 1,2-Diacyl-sn-glycerol (R03755, EC 2.3.1.22). Catalysed by 2-acylglycerol O-acyltransferase 2: NECHADRAFT_74422.
Digalactosyl-diacylglycerol => 1,2-Diacyl-3-beta-D-galactosyl-sn-glycerol. Digalactosyl-diacylglycerol + H2O <=> 1,2-Diacyl-3-beta-D-galactosyl-sn-glycerol + D-Galactose (R04470, EC 3.2.1.22). Catalysed by alpha-galactosidase: NECHADRAFT_87127, NECHADRAFT_78539, NECHADRAFT_102022.
1,2-Diacyl-sn-glycerol => Triacylglycerol. Phospholipid + 1,2-Diacyl-sn-glycerol <=> Lysophospholipid + Triacylglycerol (R05333, EC 2.3.1.158). Catalysed by phospholipid:diacylglycerol acyltransferase: NECHADRAFT_59755.
1-Acylglycerol => 1,2-Diacyl-sn-glycerol. 2,3-Dehydroacyl-CoA + 1-Acylglycerol <=> CoA + 1,2-Diacyl-sn-glycerol (R03756, EC 2.3.1.22). Catalysed by 2-acylglycerol O-acyltransferase 2: NECHADRAFT_74422.
Glycerone => Glycerone phosphate. ATP + Glycerone <=> ADP + Glycerone phosphate (R01011, EC 2.7.1.29). Catalysed by triose/dihydroxyacetone kinase / FAD-AMP lyase (cyclizing): NECHADRAFT_94691, NECHADRAFT_63627.
D-Glyceraldehyde <=> D-Glycerate. D-Glyceraldehyde + NAD+ + H2O <=> D-Glycerate + NADH + H+ (R01752, EC 1.2.1.3). Catalysed by aldehyde dehydrogenase (NAD+): NECHADRAFT_55539, NECHADRAFT_55510, NECHADRAFT_93164, NECHADRAFT_42156, NECHADRAFT_80606, NECHADRAFT_84385, NECHADRAFT_99005, NECHADRAFT_94699, NECHADRAFT_65782, NECHADRAFT_47412, NECHADRAFT_72458, NECHADRAFT_44403, NECHADRAFT_54204, NECHADRAFT_70076, NECHADRAFT_82976, NECHADRAFT_94167, NECHADRAFT_98069, NECHADRAFT_41063.
D-Glycerate => 3-Phospho-D-glycerate. ATP + D-Glycerate <=> ADP + 3-Phospho-D-glycerate (R01514, EC 2.7.1.31). Catalysed by D-glycerate 3-kinase: NECHADRAFT_103498, NECHADRAFT_18539, NECHADRAFT_75579.
D-Glycerate => 2-Phospho-D-glycerate. D-Glycerate + ATP <=> 2-Phospho-D-glycerate + ADP (R08572, EC 2.7.1.165). Catalysed by glycerate 2-kinase: NECHADRAFT_82064.
Glycerol <=> Glycerone. Glycerol + NADP+ <=> Glycerone + NADPH + H+ (R01039, EC 1.1.1.156). Catalysed by glycerol 2-dehydrogenase (NADP+): NECHADRAFT_43087.
Glycerol <=> D-Glyceraldehyde. Glycerol + NADP+ <=> D-Glyceraldehyde + NADPH + H+ (R01041, EC 1.1.1.2). Catalysed by alcohol dehydrogenase (NADP+): NECHADRAFT_37210, NECHADRAFT_68747, NECHADRAFT_92305, NECHADRAFT_65053, NECHADRAFT_89693.

[Modules complete in this genome]
Acylglycerol degradation (M00098)
Triacylglycerol biosynthesis (M00089)
